Adenosylcobalamin biosynthesis in Rhizobium sophorae

Class: Cofactor biosynthesis. Proteins placed by automatic annotation (unreviewed entries).

Sub-pathway: cob(II)yrinate a,c-diamide from precorrin-2 (aerobic route)
Step 9 of 10: hydrogenobyrinic acid a,c-diamide synthase (glutamine-hydrolyzing) (EC 6.3.5.9). Genes: cobB (G9X64_26440, A0A7Y3SAB2)
  hydrogenobyrinate + 2 L-glutamine + 2 ATP + 2 H2O = hydrogenobyrinate a,c-diamide + 2 L-glutamate + 2 ADP + 2 phosphate + 2 H(+) [RHEA:12544]

Sub-pathway: adenosylcobalamin from cob(II)yrinate a,c-diamide
Step 2 of 7: corrinoid adenosyltransferase (EC 2.5.1.17). Genes: G9X64_13250 (A0A7Y3WEE2), cobO (G9X64_26405, A0A7Y3WH85)
  2 cob(II)yrinate a,c diamide + reduced [electron-transfer flavoprotein] + 2 ATP = 2 adenosylcob(III)yrinate a,c-diamide + 2 triphosphate + oxidized [electron-transfer flavoprotein] + 3 H(+) [RHEA:11528]
  2 cob(II)alamin + reduced [electron-transfer flavoprotein] + 2 ATP = 2 adenosylcob(III)alamin + 2 triphosphate + oxidized [electron-transfer flavoprotein] + 3 H(+) [RHEA:28671]
Step 5 of 7: adenosylcobinamide-phosphate guanylyltransferase (EC 2.7.7.62); adenosylcobinamide kinase (EC 2.7.1.156). Genes: cobU (G9X64_26390, A0A7Y3WHC3)
  adenosylcob(III)inamide phosphate + GTP + H(+) = adenosylcob(III)inamide-GDP + diphosphate [RHEA:22712]
  adenosylcob(III)inamide + GTP = adenosylcob(III)inamide phosphate + GDP + H(+) [RHEA:15765]
  adenosylcob(III)inamide + ATP = adenosylcob(III)inamide phosphate + ADP + H(+) [RHEA:15769]
Step 7 of 7: adenosylcobinamide-GDP ribazoletransferase (EC 2.7.8.26). Genes: cobS (G9X64_26655, A0A7Y3SCX2)
  alpha-ribazole + adenosylcob(III)inamide-GDP = adenosylcob(III)alamin + GMP + H(+) [RHEA:16049]
  alpha-ribazole 5'-phosphate + adenosylcob(III)inamide-GDP = adenosylcob(III)alamin 5'-phosphate + GMP + H(+) [RHEA:23560]

Not placed at a step:
Member: threonine-phosphate decarboxylase (EC 4.1.1.81). Genes: G9X64_26445 (A0A7Y3SAI8)
  O-phospho-L-threonine + H(+) = (R)-1-aminopropan-2-yl phosphate + CO2 [RHEA:11492]
Other members. Genes: cobD (G9X64_26450, A0A7Y3SA60), cobQ (G9X64_26370, A0A7Y3SAH9), cobM (G9X64_30195, A0A7Y3SBY7), G9X64_30170 (A0A7Y3WHD6), G9X64_30185 (A0A7Y3WHX7), cbiE (G9X64_30190, A0A7Y3WHY7), G9X64_30175 (A0A7Y3WI23), G9X64_30180 (A0A7Y3WI58)
